Purine metabolism - Cardiocondyla obscurior
KEGG pathway cobs00230
Organism: Cardiocondyla obscurior (Eukaryotes > Animals > Insects > Hymenoptera)
Derived from the reference map by orthology, which does not show that the pathway is active here.
Only part of this genome's gene assignments is listed here.
Class: Metabolism > Nucleotide metabolism

De novo purine biosynthesis, PRPP + glutamine => IMP (module M00048, complete in this genome):
(1) 5-Phospho-alpha-D-ribose 1-diphosphate + L-Glutamine => 5-Phosphoribosylamine. 5-Phosphoribosylamine + Diphosphate + L-Glutamate <=> L-Glutamine + 5-Phospho-alpha-D-ribose 1-diphosphate + H2O (R01072, EC 2.4.2.14). Catalysed by amidophosphoribosyltransferase: 139103521.
(2) 5-Phosphoribosylamine => 5'-Phosphoribosylglycinamide. ATP + 5-Phosphoribosylamine + Glycine <=> ADP + Orthophosphate + 5'-Phosphoribosylglycinamide (R04144, EC 6.3.4.13). Catalysed by phosphoribosylamine--glycine ligase / phosphoribosylglycinamide formyltransferase / phosphoribosylformylglycinamidine cyclo-ligase: Gart (139110179).
(3) 5'-Phosphoribosylglycinamide => 5'-Phosphoribosyl-N-formylglycinamide. 10-Formyltetrahydrofolate + 5'-Phosphoribosylglycinamide <=> Tetrahydrofolate + 5'-Phosphoribosyl-N-formylglycinamide (R04325, EC 2.1.2.2). Catalysed by phosphoribosylamine--glycine ligase / phosphoribosylglycinamide formyltransferase / phosphoribosylformylglycinamidine cyclo-ligase: Gart.
(4) 5'-Phosphoribosyl-N-formylglycinamide => 2-(Formamido)-N1-(5'-phosphoribosyl)acetamidine. ATP + 5'-Phosphoribosyl-N-formylglycinamide + L-Glutamine + H2O <=> ADP + Orthophosphate + 2-(Formamido)-N1-(5'-phosphoribosyl)acetamidine + L-Glutamate (R04463, EC 6.3.5.3). Catalysed by phosphoribosylformylglycinamidine synthase: Pfas (139109902).
(5) 2-(Formamido)-N1-(5'-phosphoribosyl)acetamidine => Aminoimidazole ribotide. ATP + 2-(Formamido)-N1-(5'-phosphoribosyl)acetamidine <=> ADP + Orthophosphate + Aminoimidazole ribotide (R04208, EC 6.3.3.1). Catalysed by phosphoribosylamine--glycine ligase / phosphoribosylglycinamide formyltransferase / phosphoribosylformylglycinamidine cyclo-ligase: Gart.
(6) Aminoimidazole ribotide => 5-Carboxyamino-1-(5-phospho-D-ribosyl)imidazole. Reaction R07404.
(7) 5-Carboxyamino-1-(5-phospho-D-ribosyl)imidazole <=> 1-(5-Phospho-D-ribosyl)-5-amino-4-imidazolecarboxylate. Reaction R07405.
Alternative to steps 6-7: Aminoimidazole ribotide <=> 1-(5-Phospho-D-ribosyl)-5-amino-4-imidazolecarboxylate. 1-(5-Phospho-D-ribosyl)-5-amino-4-imidazolecarboxylate <=> Aminoimidazole ribotide + CO2 (R04209, EC 4.1.1.21). Catalysed by phosphoribosylaminoimidazole carboxylase / phosphoribosylaminoimidazole-succinocarboxamide synthase: Paics (139103523).
(8) 1-(5-Phospho-D-ribosyl)-5-amino-4-imidazolecarboxylate <=> 1-(5'-Phosphoribosyl)-5-amino-4-(N-succinocarboxamide)-imidazole. ATP + 1-(5-Phospho-D-ribosyl)-5-amino-4-imidazolecarboxylate + L-Aspartate <=> ADP + Orthophosphate + 1-(5'-Phosphoribosyl)-5-amino-4-(N-succinocarboxamide)-imidazole (R04591, EC 6.3.2.6). Catalysed by phosphoribosylaminoimidazole carboxylase / phosphoribosylaminoimidazole-succinocarboxamide synthase: Paics.
(9) 1-(5'-Phosphoribosyl)-5-amino-4-(N-succinocarboxamide)-imidazole <=> 1-(5'-Phosphoribosyl)-5-amino-4-imidazolecarboxamide. 1-(5'-Phosphoribosyl)-5-amino-4-(N-succinocarboxamide)-imidazole <=> Fumarate + 1-(5'-Phosphoribosyl)-5-amino-4-imidazolecarboxamide (R04559, EC 4.3.2.2). Catalysed by adenylosuccinate lyase: Adsl (139111529).
(10) 1-(5'-Phosphoribosyl)-5-amino-4-imidazolecarboxamide => 1-(5'-Phosphoribosyl)-5-formamido-4-imidazolecarboxamide. 10-Formyltetrahydrofolate + 1-(5'-Phosphoribosyl)-5-amino-4-imidazolecarboxamide <=> Tetrahydrofolate + 1-(5'-Phosphoribosyl)-5-formamido-4-imidazolecarboxamide (R04560, EC 2.1.2.3). Catalysed by phosphoribosylaminoimidazolecarboxamide formyltransferase / IMP cyclohydrolase: 139109176.
(11) 1-(5'-Phosphoribosyl)-5-formamido-4-imidazolecarboxamide <=> IMP. IMP + H2O <=> 1-(5'-Phosphoribosyl)-5-formamido-4-imidazolecarboxamide (R01127, EC 3.5.4.10). Catalysed by phosphoribosylaminoimidazolecarboxamide formyltransferase / IMP cyclohydrolase: 139109176.

Adenine ribonucleotide biosynthesis, IMP => ADP,ATP (module M00049, complete in this genome):
(1) IMP => N6-(1,2-Dicarboxyethyl)-AMP. GTP + IMP + L-Aspartate <=> GDP + Orthophosphate + N6-(1,2-Dicarboxyethyl)-AMP (R01135, EC 6.3.4.4). Catalysed by adenylosuccinate synthase: Adss (139102090).
(2) N6-(1,2-Dicarboxyethyl)-AMP => AMP. N6-(1,2-Dicarboxyethyl)-AMP <=> Fumarate + AMP (R01083, EC 4.3.2.2). Catalysed by adenylosuccinate lyase: Adsl.
(3) AMP <=> ADP. ATP + AMP <=> 2 ADP (R00127, EC 2.7.4.3). Catalysed by adenylate kinase: Ak2 (139105695), Ak1 (139113229); adenylate kinase: Ak6 (139104962). Alternatively: Nucleoside triphosphate + AMP <=> NDP + ADP (R00333, EC 2.7.4.10). Catalysed by nucleoside-triphosphate--adenylate kinase: Ak3 (139110161).
(4) ADP <=> ATP. ATP + NDP <=> ADP + Nucleoside triphosphate (R00331, EC 2.7.4.6). Catalysed by nucleoside-diphosphate kinase: 139108412.

Guanine ribonucleotide biosynthesis, IMP => GDP,GTP (module M00050, complete in this genome):
(1) IMP => Xanthosine 5'-phosphate. IMP + NAD+ + H2O <=> Xanthosine 5'-phosphate + NADH + H+ (R01130, EC 1.1.1.205). Catalysed by IMP dehydrogenase: Ras (139108600).
(2) Xanthosine 5'-phosphate => GMP. ATP + Xanthosine 5'-phosphate + Ammonia <=> AMP + Diphosphate + GMP (R01230, EC 6.3.5.2). Catalysed by GMP synthase (glutamine-hydrolysing): Bur (139113447). Alternatively: ATP + Xanthosine 5'-phosphate + L-Glutamine + H2O <=> AMP + Diphosphate + GMP + L-Glutamate (R01231, EC 6.3.5.2). Catalysed by GMP synthase (glutamine-hydrolysing): Bur.
(3) GMP <=> GDP. ATP + GMP <=> ADP + GDP (R00332, EC 2.7.4.8). Catalysed by guanylate kinase: 139108634.
(4) GDP <=> GTP. ATP + GDP <=> ADP + GTP (R00330, EC 2.7.4.6). Catalysed by nucleoside-diphosphate kinase: 139108412.

Adenine ribonucleotide degradation, AMP => Urate (module M00958, partly present):
(1) AMP => IMP. AMP + H2O <=> IMP + Ammonia (R00181, EC 3.5.4.6). Catalysed by AMP deaminase: Ampdeam (139102994).
(2) IMP => Inosine. IMP + H2O <=> Inosine + Orthophosphate (R01126, EC 3.1.3.5). Catalysed by 5'-nucleotidase: Nt5b (139111056); 5'-nucleotidase: 139103647.
(3) From the substrate of step 1: AMP => Adenosine. AMP + H2O <=> Adenosine + Orthophosphate (R00183, EC 3.1.3.5). Catalysed by 5'-nucleotidase: Nt5b; 5'-nucleotidase: 139103647.
(4) Adenosine => Inosine. Adenosine + H2O <=> Inosine + Ammonia (R01560, EC 3.5.4.4). Catalysed by adenosine deaminase CECR1: 139110648.
(5) Inosine <=> Hypoxanthine. Inosine + Orthophosphate <=> Hypoxanthine + alpha-D-Ribose 1-phosphate (R01863, EC 2.4.2.1). Catalysed by purine-nucleoside phosphorylase: 139108710.
(6) Hypoxanthine => Xanthine. Reaction R01768 or R01769.
(7) Xanthine => Urate. Reaction R02103 or R02107.

Deoxyribonucleotide biosynthesis, ADP/GDP/CDP/UDP => dATP/dGTP/dCTP/dUTP (module M00053, partly present):
(1) ADP => dADP. dADP + Thioredoxin disulfide + H2O <=> Thioredoxin + ADP (R02017, EC 1.17.4.1). Catalysed by ribonucleoside-diphosphate reductase subunit M2: Rnrs (139102903).
(2) dADP <=> dATP. ATP + dADP <=> ADP + dATP (R01137, EC 2.7.4.6). Catalysed by nucleoside-diphosphate kinase: 139108412.
(3) New starting compound: GDP => dGDP. dGDP + Thioredoxin disulfide + H2O <=> GDP + Thioredoxin (R02019, EC 1.17.4.1). Catalysed by ribonucleoside-diphosphate reductase subunit M2: Rnrs.
(4) dGDP <=> dGTP. ATP + dGDP <=> ADP + dGTP (R01857, EC 2.7.4.6). Catalysed by nucleoside-diphosphate kinase: 139108412.
(5) New starting compound: CDP => dCDP. dCDP + Thioredoxin disulfide + H2O <=> Thioredoxin + CDP (R02024, EC 1.17.4.1). Catalysed by ribonucleoside-diphosphate reductase subunit M2: Rnrs.
(6) dCDP => dCTP. ATP + dCDP <=> ADP + dCTP (R02326, EC 2.7.4.6). Catalysed by nucleoside-diphosphate kinase: 139108412.
(7) New starting compound: UDP => dUDP. dUDP + Thioredoxin disulfide + H2O <=> Thioredoxin + UDP (R02018, EC 1.17.4.1). Catalysed by ribonucleoside-diphosphate reductase subunit M2: Rnrs.
(8) dUDP => dUTP. ATP + dUDP <=> ADP + dUTP (R02331, EC 2.7.4.6). Catalysed by nucleoside-diphosphate kinase: 139108412.

Guanine ribonucleotide degradation, GMP => Urate (module M00959, partly present):
(1) GMP => Guanosine. GMP + H2O <=> Guanosine + Orthophosphate (R01227, EC 3.1.3.5). Catalysed by 5'-nucleotidase: Nt5b; 5'-nucleotidase: 139103647.
(2) Guanosine <=> Guanine. Guanosine + Orthophosphate <=> Guanine + alpha-D-Ribose 1-phosphate (R02147, EC 2.4.2.1). Catalysed by purine-nucleoside phosphorylase: 139108710.
(3) Guanine => Xanthine. Guanine + H2O <=> Xanthine + Ammonia (R01676, EC 3.5.4.3). Catalysed by guanine deaminase: Dhpd (139110268).
(4) Xanthine => Urate. Reaction R02103 or R02107.

Further reactions:
Urate => 5-Hydroxyisourate. Urate + Oxygen + H2O <=> 5-Hydroxyisourate + Hydrogen peroxide (R02106, EC 1.7.3.3). Catalysed by urate oxidase: 139110198.
5-Hydroxyisourate => 5-Hydroxy-2-oxo-4-ureido-2,5-dihydro-1H-imidazole-5-carboxylate. 5-Hydroxyisourate + H2O <=> 5-Hydroxy-2-oxo-4-ureido-2,5-dihydro-1H-imidazole-5-carboxylate (R06601, EC 3.5.2.17). Catalysed by 5-hydroxyisourate hydrolase: 139104930.
D-Ribose 5-phosphate => 5-Phospho-alpha-D-ribose 1-diphosphate. ATP + D-Ribose 5-phosphate <=> AMP + 5-Phospho-alpha-D-ribose 1-diphosphate (R01049, EC 2.7.6.1). Catalysed by ribose-phosphate pyrophosphokinase: Prps (139111667).
1-(5'-Phosphoribosyl)-5-amino-4-imidazolecarboxamide <=> 5-Amino-4-imidazolecarboxyamide. 1-(5'-Phosphoribosyl)-5-amino-4-imidazolecarboxamide + Diphosphate <=> 5-Amino-4-imidazolecarboxyamide + 5-Phospho-alpha-D-ribose 1-diphosphate (R04378, EC 2.4.2.7). Catalysed by adenine phosphoribosyltransferase: Aprt (139106750).
Adenine <=> Deoxyadenosine. Deoxyadenosine + Orthophosphate <=> Adenine + 2-Deoxy-D-ribose 1-phosphate (R02557, EC 2.4.2.1). Catalysed by purine-nucleoside phosphorylase: 139108710.
Deoxyadenosine => dAMP. ATP + Deoxyadenosine <=> ADP + dAMP (R02089, EC 2.7.1.145). Catalysed by deoxynucleoside kinase: Dnk (139110032), 139111355.
dAMP <=> dADP. ATP + dAMP <=> ADP + dADP (R01547, EC 2.7.4.3). Catalysed by adenylate kinase: Ak2, Ak1; adenylate kinase: Ak6.
dAMP <=> Deoxyadenosine. dAMP + H2O <=> Deoxyadenosine + Orthophosphate (R02088, EC 3.1.3.5, 3.1.3.89). Catalysed by 5'-nucleotidase: Nt5b; 5'-deoxynucleotidase: 139105785; 5'-nucleotidase: 139103647.
Deoxyadenosine => Deoxyinosine. Deoxyadenosine + H2O <=> Deoxyinosine + Ammonia (R02556, EC 3.5.4.4). Catalysed by adenosine deaminase CECR1: 139110648.
Deoxyinosine <=> Hypoxanthine. Deoxyinosine + Orthophosphate <=> Hypoxanthine + 2-Deoxy-D-ribose 1-phosphate (R02748, EC 2.4.2.1). Catalysed by purine-nucleoside phosphorylase: 139108710.
AMP <=> Adenine. AMP + Diphosphate <=> Adenine + 5-Phospho-alpha-D-ribose 1-diphosphate (R00190, EC 2.4.2.7). Catalysed by adenine phosphoribosyltransferase: Aprt.
Adenosine <=> AMP. ATP + Adenosine <=> ADP + AMP (R00185, EC 2.7.1.20). Catalysed by adenosine kinase: Adk2 (139109700), 139111580.
Adenosine <=> Adenine. Adenosine + Orthophosphate <=> Adenine + alpha-D-Ribose 1-phosphate (R01561, EC 2.4.2.1). Catalysed by purine-nucleoside phosphorylase: 139108710.
Xanthosine 5'-phosphate => Xanthosine. Xanthosine 5'-phosphate + H2O <=> Xanthosine + Orthophosphate (R02719, EC 3.1.3.5). Catalysed by 5'-nucleotidase: Nt5b; 5'-nucleotidase: 139103647.
Xanthosine <=> Xanthine. Xanthosine + Orthophosphate <=> Xanthine + alpha-D-Ribose 1-phosphate (R02297, EC 2.4.2.1). Catalysed by purine-nucleoside phosphorylase: 139108710.
P1,P4-Bis(5'-adenosyl)tetraphosphate => ATP. P1,P4-Bis(5'-adenosyl)tetraphosphate + H2O <=> ATP + AMP (R00184, EC 3.6.1.17). Catalysed by bis(5'-nucleosidyl)-tetraphosphatase: Apf (139106452).
ATP => ADP. ATP + H2O <=> ADP + Orthophosphate (R00086, EC 3.6.1.15). Catalysed by nucleoside-triphosphatase: 139113877.
ATP => 3',5'-Cyclic AMP. ATP <=> 3',5'-Cyclic AMP + Diphosphate (R00089, EC 4.6.1.1). Catalysed by adenylate cyclase: Acxd (139112238); adenylate cyclase 2: Adcy2 (139109857); adenylate cyclase 3: Ac3 (139103364); adenylate cyclase 5: 139105155; adenylate cyclase 8: Adcy8 (139108652); adenylate cyclase 9: Ac13e (139113842); adenylate cyclase 10: 139111435.
3',5'-Cyclic AMP => AMP. 3',5'-Cyclic AMP + H2O <=> AMP (R00191, EC 3.1.4.17, 3.1.4.53). Catalysed by cAMP-specific phosphodiesterase 4: Dnc (139101236); dual 3',5'-cyclic-AMP and -GMP phosphodiesterase 11: 139105428; calcium/calmodulin-dependent 3',5'-cyclic nucleotide phosphodiesterase: 139101855; cGMP-dependent 3',5'-cyclic phosphodiesterase: 139101682; high affinity cAMP-specific and IBMX-insensitive 3',5'-cyclic phosphodiesterase 8: Pde8 (139105499).
GMP => IMP. IMP + Ammonia + NADP+ <=> GMP + NADPH + H+ (R01134, EC 1.7.1.7). Catalysed by GMP reductase: 139109463.
GDP => GMP. GDP + H2O <=> GMP + Orthophosphate (R00328, EC 3.6.1.6). Catalysed by ectonucleoside triphosphate diphosphohydrolase 5/6: 139104777; soluble calcium-activated nucleotidase 1: 139110651.
dGTP => dGMP. dGTP + H2O <=> dGMP + Diphosphate (R01855, EC 3.6.1.-). Catalysed by XTP/dITP diphosphohydrolase: 139105786.
dGMP <=> Deoxyguanosine. dGMP + H2O <=> Deoxyguanosine + Orthophosphate (R01968, EC 3.1.3.5, 3.1.3.89). Catalysed by 5'-nucleotidase: Nt5b; 5'-deoxynucleotidase: 139105785; 5'-nucleotidase: 139103647.
Deoxyguanosine <=> dGMP. ATP + Deoxyguanosine <=> ADP + dGMP (R01967, EC 2.7.1.145). Catalysed by deoxynucleoside kinase: Dnk, 139111355.
dGMP <=> dGDP. ATP + dGMP <=> ADP + dGDP (R02090, EC 2.7.4.8). Catalysed by guanylate kinase: 139108634.
N6-Succino-2-amino-2'-deoxyadenylate => dZMP. N6-Succino-2-amino-2'-deoxyadenylate <=> dZMP + Fumarate (R12851, EC 4.3.2.2). Catalysed by adenylosuccinate lyase: Adsl.
dZMP => dZDP. dZMP + ATP <=> dZDP + ADP (R12852, EC 2.7.4.8). Catalysed by guanylate kinase: 139108634.
dZDP => dZTP. dZDP + ATP <=> dZTP + ADP (R12853, EC 2.7.4.6). Catalysed by nucleoside-diphosphate kinase: 139108412.
Deoxyguanosine <=> Guanine. Deoxyguanosine + Orthophosphate <=> Guanine + 2-Deoxy-D-ribose 1-phosphate (R01969, EC 2.4.2.1). Catalysed by purine-nucleoside phosphorylase: 139108710.
Guanosine 3'-diphosphate 5'-triphosphate <=> Guanosine 3',5'-bis(diphosphate). Guanosine 3'-diphosphate 5'-triphosphate + H2O <=> Guanosine 3',5'-bis(diphosphate) + Orthophosphate (R03409, EC 3.6.1.11). Catalysed by exopolyphosphatase: 139111881.
GTP => 3',5'-Cyclic GMP. GTP <=> 3',5'-Cyclic GMP + Diphosphate (R00434, EC 4.6.1.1, 4.6.1.2). Catalysed by adenylate cyclase: Acxd; guanylate cyclase, other: Gyc88e (139102260), 139105454; adenylate cyclase 2: Adcy2; adenylate cyclase 3: Ac3; adenylate cyclase 5: 139105155; adenylate cyclase 8: Adcy8; adenylate cyclase 9: Ac13e; adenylate cyclase 10: 139111435; guanylate cyclase soluble subunit alpha: Gycalpha99b (139102228); guanylate cyclase soluble subunit beta: Gycbeta100b (139102231); guanylate cyclase 2F: 139106770; atrial natriuretic peptide receptor 1: 139106409.
3',5'-Cyclic GMP => GMP. 3',5'-Cyclic GMP + H2O <=> GMP (R01234, EC 3.1.4.17, 3.1.4.35). Catalysed by dual 3',5'-cyclic-AMP and -GMP phosphodiesterase 11: 139105428; calcium/calmodulin-dependent 3',5'-cyclic nucleotide phosphodiesterase: 139101855; retinal rod rhodopsin-sensitive cGMP 3',5'-cyclic phosphodiesterase subunit delta: Prbp (139108982); high affinity cGMP-specific 3',5'-cyclic phosphodiesterase 9: Pde9 (139110665); cGMP-specific 3',5'-cyclic phosphodiesterase, invertebrate: Pde6 (139106466); cGMP-dependent 3',5'-cyclic phosphodiesterase: 139101682.
GTP => P1,P4-Bis(5'-guanosyl) tetraphosphate. P1,P4-Bis(5'-guanosyl) tetraphosphate + H2O <=> GTP + GMP (R01232, EC 3.6.1.17). Catalysed by bis(5'-nucleosidyl)-tetraphosphatase: Apf.
IDP <=> ITP. ATP + IDP <=> ADP + ITP (R00722, EC 2.7.4.6). Catalysed by nucleoside-diphosphate kinase: 139108412.
ITP => IMP. ITP + H2O <=> IMP + Diphosphate (R00720, EC 3.6.1.66). Catalysed by XTP/dITP diphosphohydrolase: 139105786.
IDP => IMP. IDP + H2O <=> IMP + Orthophosphate (R00961, EC 3.6.1.6). Catalysed by ectonucleoside triphosphate diphosphohydrolase 5/6: 139104777; soluble calcium-activated nucleotidase 1: 139110651.
ADP-ribose => D-Ribose 5-phosphate. ADP-ribose + H2O <=> AMP + D-Ribose 5-phosphate (R01054, EC 3.6.1.13). Catalysed by ADP-ribose diphosphatase: 139105447.
alpha-D-Ribose 1-phosphate <=> D-Ribose 5-phosphate (R01057, EC 5.4.2.2, 5.4.2.7). Catalysed by phosphoglucomutase: Pgm1 (139113365); phosphoglucomutase / phosphopentomutase: Pgm2a (139112272).
P1,P4-Bis(5'-xanthosyl) tetraphosphate => XTP. P1,P4-Bis(5'-xanthosyl) tetraphosphate + H2O <=> XTP + Xanthosine 5'-phosphate (R02805, EC 3.6.1.17). Catalysed by bis(5'-nucleosidyl)-tetraphosphatase: Apf.
XTP => Xanthosine 5'-phosphate. XTP + H2O <=> Xanthosine 5'-phosphate + Diphosphate (R02720, EC 3.6.1.66). Catalysed by XTP/dITP diphosphohydrolase: 139105786.
dIDP <=> dITP. ATP + dIDP <=> ADP + dITP (R03530, EC 2.7.4.6). Catalysed by nucleoside-diphosphate kinase: 139108412.
dITP => 2'-Deoxyinosine 5'-phosphate. dITP + H2O <=> 2'-Deoxyinosine 5'-phosphate + Diphosphate (R03531, EC 3.6.1.66). Catalysed by XTP/dITP diphosphohydrolase: 139105786.
Sulfate => Adenylyl sulfate. ATP + Sulfate <=> Diphosphate + Adenylyl sulfate (R00529, EC 2.7.7.4). Catalysed by 3'-phosphoadenosine 5'-phosphosulfate synthase: Papss (139109125), 139111315.
Adenylyl sulfate => 3'-Phosphoadenylyl sulfate. ATP + Adenylyl sulfate <=> ADP + 3'-Phosphoadenylyl sulfate (R00509, EC 2.7.1.25). Catalysed by 3'-phosphoadenosine 5'-phosphosulfate synthase: Papss, 139111315.

Modules complete in this genome:
De novo purine biosynthesis, PRPP + glutamine => IMP (M00048)
Adenine ribonucleotide biosynthesis, IMP => ADP,ATP (M00049)
Guanine ribonucleotide biosynthesis, IMP => GDP,GTP (M00050)
PRPP biosynthesis, ribose-5P => PRPP (M00005)
